5-phospho-alpha-D-ribose 1-diphosphate biosynthesis in Lapillicoccus jejuensis

Class: Metabolic intermediate biosynthesis. Proteins placed by automatic annotation (unreviewed entries).

Sub-pathway: 5-phospho-alpha-D-ribose 1-diphosphate from D-ribose 5-phosphate (route I)
Step 1 of 1: ribose-phosphate diphosphokinase (EC 2.7.6.1). Genes: prs (FB458_2259, A0A542E1C5)
  D-ribose 5-phosphate + ATP = 5-phospho-alpha-D-ribose 1-diphosphate + AMP + H(+) [RHEA:15609]
